Phospholipid metabolism in Nocardioides cavernaquae

Class: Lipid metabolism. Proteins placed by automatic annotation (unreviewed entries).

Other members. Genes: pgsA (D4739_15700, A0A3A5HB23), D4739_14235 (A0A3A5HCQ8)
